Pyridoxal 5'-phosphate biosynthesis in Botrytis paeoniae

Class: Cofactor biosynthesis. Proteins placed by automatic annotation (unreviewed entries).

Member: pyridoxal 5'-phosphate synthase (glutamine hydrolyzing) (EC 4.3.3.6). Genes: BPAE_0002g00560 (A0A4Z1G297)
  aldehydo-D-ribose 5-phosphate + D-glyceraldehyde 3-phosphate + L-glutamine = pyridoxal 5'-phosphate + L-glutamate + phosphate + 3 H2O + H(+) [RHEA:31507]
